One subsystem of Shewanella_hanedai_NWS_MAG_00004_testmultiplegenomes (TheMEMOLab/SalmonMicrobialGenomeAtlas_SMGA), a genome-scale metabolic model of Shewanella hanedai: 3 reactions and 3 genes.
The model file names no subsystems; reactions are grouped by the subsystem or pathway that their identifiers have in BiGG, VMH, KEGG or MetaCyc, so a group may be only a fragment of its pathway.

reaction | equation | compartment | EC | gene rule | PMID
RXN0 3601c | L-Carnitine + Gamma-butyrobetainyl-CoA <-> H+ + Gamma-butyrobetaine + L-Carnitinyl-CoA | cytosol | 2.8.3.-, 2.8.3.21 | Shewanella_hanedai_NWS_MAG_00004__testmultiplegenomes.RAST.CDS.1647 | -
CARNDETRU RXNc | L-Carnitinyl-CoA <-> H2O + Crotonobetainyl-CoA | cytosol | 4.2.1.-, 4.2.1.149 | Shewanella_hanedai_NWS_MAG_00004__testmultiplegenomes.RAST.CDS.1645 | -
TRANS RXN 100cp | L-Carnitine [extracellular space] + Gamma-butyrobetaine [cytosol] <-> Gamma-butyrobetaine [extracellular space] + L-Carnitine [cytosol] | several | - | Shewanella_hanedai_NWS_MAG_00004__testmultiplegenomes.RAST.CDS.1649 | -

Subsystem: L-carnitine degradation I